A KEGG organism pathway
Organism: Methanosarcina vacuolata (Prokaryotes > Archaea > Methanobacteriota > Methanosarcina)
Genes are placed on KEGG's reference pathway by orthology. The organism may not use every step.

Reactions:
UDP-glucose <=> UDP-glucuronate. UDP-glucose + H2O + 2 NAD+ <=> UDP-glucuronate + 2 NADH + 2 H+ (R00286, EC 1.1.1.22). Catalysed by UDPglucose 6-dehydrogenase: MSVAZ_0152.
D-Glucose 1-phosphate => UDP-glucose. UTP + D-Glucose 1-phosphate <=> Diphosphate + UDP-glucose (R00289, EC 2.7.7.9). Catalysed by UTP--glucose-1-phosphate uridylyltransferase: MSVAZ_0151, MSVAZ_2202.
2,5-Dioxopentanoate => 2-Oxoglutarate. 2,5-Dioxopentanoate + NAD+ + H2O <=> 2-Oxoglutarate + NADH + H+ (R11768, EC 1.2.1.-). Catalysed by alpha-ketoglutaric semialdehyde dehydrogenase: MSVAZ_1746.
D-Ribulose 1-phosphate <=> Glycerone phosphate + Glycolaldehyde (R12696, EC 4.1.2.17). Catalysed by L-fuculose-phosphate aldolase: MSVAZ_0297.

The pathway described above: Pentose and glucuronate interconversions - Methanosarcina vacuolata
KEGG pathway mvc00040
Class: Metabolism > Carbohydrate metabolism
